MapMan bin: RNA processing > organelle machinery > RNA modification > C-to-U RNA editing > PPR-type RNA editing factor activities > RNA editing factor (MEF32)
Species: Allium sativum
Database: MapMan bin assignment (PLAZA 5.0)
Identifier: 16.11.3.3.4.29
Parent bin: RNA processing > organelle machinery > RNA modification > C-to-U RNA editing > PPR-type RNA editing factor activities

Genes assigned to this bin (1):
- Asa6G05902
